Clusters of the STRING functional association network
Organism: Ovis aries
Each line gives the genes, then the name.

W5NVR7_SHEEP, W5PB69_SHEEP, ASB16, ANKMY2, ANKRD53, W5PSD5_SHEEP, PDCL3, LYG2, ANKRD39, ANKRD23, ACOXL, W5Q0P8_SHEEP, W5Q1Q0_SHEEP, ANKRD33, W5Q8E9_SHEEP, ANKRD7, CFAP299, W5QFH3_SHEEP, ANKRD34A -> CCDC144C-like, coiled-coil domain, and Ankyrin repeats
W5NVR7_SHEEP, W5PB69_SHEEP, ASB16, ANKMY2, ANKRD53, W5PSD5_SHEEP, ANKRD39, W5Q1Q0_SHEEP, ANKRD33, ANKRD7, W5QFH3_SHEEP -> Mixed, incl. CCDC144C-like, coiled-coil domain, and Putative ankyrin repeat domain-containing protein 31
ASB16, ANKRD53, ANKRD39, ANKRD33, ANKRD7, W5QFH3_SHEEP -> Mixed, incl. Putative ankyrin repeat domain-containing protein 31, and Regulation of mitotic cytokinesis
PDCL3, LYG2, ANKRD23, ACOXL, CFAP299 -> Mixed, incl. Protein of unknown function DUF4464, and Phosducin
W5NRK6_SHEEP, SETD6, W5PDA6_SHEEP, W5PF27_SHEEP, W5QFA8_SHEEP -> Mixed, incl. Rubisco LSMT substrate-binding, and Trypsin Inhibitor like cysteine rich domain
SLC29A4, NEURL1, W5P4V2_SHEEP, W5PEN8_SHEEP, SFSWAP -> Mixed, incl. Suppressor of white apricot, and Histamine uptake
CEP131, DRC7, TTLL9, CCSAP, TSPYL5, TMEM174, ANKFN1, TTLL10, PDZD4, RASSF7, DNAJC9, PCM1, FER1L6, C3H2orf81, CDKL2, MAP1S, CEP72, TTC34, ZKSCAN2, PCDHB6, TMEM17, CDKL1, ARMC9, TMEM52B -> Mostly uncharacterized, incl. Intraciliary transport involved in cilium assembly, and Tubulin-tyrosine ligase/Tubulin polyglutamylase
CEP131, DRC7, TMEM174, TTLL10, PDZD4, RASSF7, CDKL2, MAP1S, TMEM17, CDKL1, ARMC9, TMEM52B -> Mostly uncharacterized, incl. Transmembrane 52, and Protein polyglycylation
CEP131, PDZD4, RASSF7, CDKL2, MAP1S -> Mixed, incl. Microtubule associated protein 1, and N-terminal RASSF family
W5P0U1_SHEEP, PUSL1, NGRN, W5QBF3_SHEEP, FASTKD2 -> Mixed, incl. Pseudouridine synthase I, TruA, and Mitochondrial pseudouridylate synthase Trub2
TTLL9, CCSAP, TSPYL5, ANKFN1, DNAJC9, PCM1, FER1L6, C3H2orf81, CEP72, TTC34, ZKSCAN2, PCDHB6 -> Mostly uncharacterized, incl. Gamma-tubulin complex localization, and Interkinetic nuclear migration
TTLL9, ANKFN1, PCM1, C3H2orf81, CEP72, TTC34 -> Mixed, incl. Gamma-tubulin complex localization, and Interkinetic nuclear migration
CCSAP, TSPYL5, DNAJC9, FER1L6, ZKSCAN2, PCDHB6 -> Mixed, incl. Ferlin, third C2 domain, and Mitotic spindle astral microtubule
VPS9D1, DEUP1, ASB3, CDHR3, LDLRAD1, CCNO, MCIDAS, SNTN, FMO3, W5PYL5_SHEEP, HIC1, DBNDD1, NR2F6, CHIC1, RPUSD2 -> Mixed, incl. Multi-ciliated epithelial cell differentiation, and Pseudouridine synthase, RluA-like, conserved site
VPS9D1, ASB3, W5PYL5_SHEEP, DBNDD1, NR2F6, RPUSD2 -> Mixed, incl. Pseudouridine synthase, RluA-like, conserved site, and Dysbindin
DEUP1, CDHR3, LDLRAD1, CCNO, MCIDAS, SNTN, FMO3 -> Mixed, incl. Multi-ciliated epithelial cell differentiation, and Oxygen metabolic process
SHLD2, OTOL1, GOLT1A, ACTL7B, LOXHD1, KATNAL2, SLC4A11, ZDHHC14, HERPUD2, CCAR1, BEND7, BAZ2B, LYPD6B, RPS6KC1, ANGEL2, KCTD3, TATDN3, AGBL1, ESRRG, GPATCH2, SPATA17, MACROD2, ST6GALNAC5, KCNV2, W5PY99_SHEEP, UBE2QL1, BORA, PIBF1, SHLD1, ZNF3, SLC5A10, OGFOD1, C20orf96, MARCHF4, HTR1E, FYTTD1, MCF2L2 -> Mostly uncharacterized, incl. Positive regulation of double-strand break repair via nonhomologous end joining, and Forty-two-three protein
SHLD2, OTOL1, ACTL7B, LOXHD1, KATNAL2, SLC4A11, BEND7, LYPD6B, RPS6KC1, ANGEL2, KCTD3, TATDN3, AGBL1, ESRRG, GPATCH2, SPATA17, MACROD2, ST6GALNAC5, W5PY99_SHEEP, BORA, PIBF1, SHLD1, C20orf96, HTR1E -> Mostly uncharacterized, incl. Positive regulation of double-strand break repair via nonhomologous end joining, and Oestrogen-related receptor
OTOL1, KATNAL2, BEND7, LYPD6B, RPS6KC1, ANGEL2, KCTD3, TATDN3, ESRRG, GPATCH2, SPATA17, ST6GALNAC5, W5PY99_SHEEP -> Mostly uncharacterized, incl. Oestrogen-related receptor, and Ly6/PLAUR domain-containing protein 6-like
KATNAL2, BEND7, LYPD6B, RPS6KC1, ANGEL2, TATDN3 -> Mixed, incl. Ly6/PLAUR domain-containing protein 6-like, and 3-5 ssDNA/RNA exonuclease TatD-like
KCTD3, ESRRG, GPATCH2, SPATA17, ST6GALNAC5 -> Mixed, incl. Oestrogen-related receptor, and alpha-N-acetylgalactosaminide alpha-2,6-sialyltransferase activity
ACTL7B, MACROD2, BORA, PIBF1, HTR1E -> Mixed, incl. interleukin-4 receptor binding, and Peptidyl-glutamate ADP-deribosylation
GOLT1A, ZDHHC14, HERPUD2, CCAR1, BAZ2B, KCNV2, UBE2QL1, ZNF3, SLC5A10, OGFOD1, MARCHF4, FYTTD1, MCF2L2 -> Mostly uncharacterized, incl. Forty-two-three protein, and BAZ2A/BAZ2B, bromodomain
GOLT1A, CCAR1, BAZ2B, KCNV2, SLC5A10, FYTTD1 -> Mixed, incl. Forty-two-three protein, and BAZ2A/BAZ2B, bromodomain
W5NQI7_SHEEP, SP3, TECPR1, CRIPT, TUBGCP2, TECPR1-2, TUBG1, TUBG2, CCDC149, CNPY1, TUBGCP3, LACTBL1, TUBGCP4, ARMC7, W5PS89_SHEEP, GSX1, NEDD1, KIAA2026, MZT1, NME5, TUBGCP5, MZT2B, LRRC10, RBM48, GSX2, IQCA1, TUBGCP6, PROKR1, CNRIP1, ETAA1, DAW1, SCNM1 -> Mixed, incl. Gamma-tubulin complex, and Propeller
W5NQI7_SHEEP, SP3, TECPR1, CRIPT, TUBGCP2, TECPR1-2, TUBG1, TUBG2, TUBGCP3, TUBGCP4, ARMC7, W5PS89_SHEEP, GSX1, NEDD1, KIAA2026, MZT1, TUBGCP5, MZT2B, RBM48, GSX2, TUBGCP6, PROKR1, ETAA1, SCNM1 -> Mixed, incl. Gamma-tubulin complex, and Propeller
TECPR1, CRIPT, TUBGCP2, TECPR1-2, TUBG1, TUBG2, TUBGCP3, TUBGCP4, ARMC7, NEDD1, MZT1, TUBGCP5, MZT2B, RBM48, TUBGCP6, SCNM1 -> Gamma-tubulin complex, and Propeller
TECPR1, TUBGCP2, TUBG1, TUBG2, TUBGCP3, TUBGCP4, NEDD1, MZT1, TUBGCP5, MZT2B, TUBGCP6 -> Gamma-tubulin complex
TUBGCP2, TUBGCP3, TUBGCP4, MZT1, TUBGCP5, TUBGCP6 -> Gamma-tubulin complex component protein
W5NV49_SHEEP, SMIM4, PTCD2, LRPPRC, GRSF1, W5Q3N8_SHEEP -> Mixed, incl. Regulation of mitochondrial RNA catabolic process, and Mitochondrial 28S ribosomal protein S27
W5NQI7_SHEEP, SP3, KIAA2026, PROKR1, ETAA1 -> Mixed, incl. Myeloid progenitor cell differentiation, and RUNX2 regulates osteoblast differentiation
CCDC149, CNPY1, LACTBL1, NME5, LRRC10, IQCA1, CNRIP1, DAW1 -> Mixed, incl. Beta-lactamase, and Protein canopy homolog
FUT10, ANKRD46, SCAPER, RCN2, TSPAN3, PEAK1, KIF1C, RNF13, G2E3, FCRL5, CEP70, GREB1L, SNX13, ARMC5, LAMP5, CPLANE1, LRCOL1, W5PPA5_SHEEP, RAI14, FKBP6, CAAP1, PARM1, BCORL1, NDNF, DIP2C, KIF6, NYAP1, PDE11A, MYH15, SLC9C1, FAM124B, GSG1 -> Mostly uncharacterized, incl. Kinesin-like protein, and GSG1-like
ANKRD46, SCAPER, RCN2, TSPAN3, PEAK1, KIF1C, RNF13, G2E3, FCRL5, CEP70, GREB1L, SNX13, LRCOL1, FKBP6, CAAP1, BCORL1, DIP2C, NYAP1, MYH15, FAM124B, GSG1 -> Mostly uncharacterized, incl. GSG1-like, and Colipase-like
ANKRD46, SCAPER, RCN2, TSPAN3, PEAK1, KIF1C, G2E3, FCRL5, DIP2C, FAM124B, GSG1 -> Mostly uncharacterized, incl. GSG1-like, and FAM124 family
SCAPER, RCN2, TSPAN3, PEAK1, FAM124B, GSG1 -> Mixed, incl. GSG1-like, and FAM124 family
ANKRD46, KIF1C, G2E3, FCRL5, DIP2C -> Mixed, incl. PHF7/G2E3, ePHD domain, and Dip2-like domain
RNF13, CEP70, GREB1L, SNX13, LRCOL1, FKBP6, CAAP1, BCORL1, NYAP1, MYH15 -> Mixed, incl. Colipase-like, and BCL-6 corepressor-like
RNF13, LRCOL1, BCORL1, NYAP1, MYH15 -> Mixed, incl. Colipase-like, and BCL-6 corepressor-like
CEP70, GREB1L, SNX13, FKBP6, CAAP1 -> Mixed, incl. GREB1 N-terminal region, and Phox-associated domain
